L-methionine biosynthesis via salvage pathway in Pseudazoarcus pumilus

Class: Amino-acid biosynthesis. Proteins placed by automatic annotation (unreviewed entries).

Sub-pathway: L-methionine from S-methyl-5-thio-alpha-D-ribose 1-phosphate
Step 1 of 6: S-methyl-5-thioribose-1-phosphate isomerase (EC 5.3.1.23). Genes: mtnA (C0099_02310, A0A2I6S3R2)
  5-(methylsulfanyl)-alpha-D-ribose 1-phosphate = 5-(methylsulfanyl)-D-ribulose 1-phosphate [RHEA:19989]
  5-deoxy-alpha-D-ribose 1-phosphate = 5-deoxy-D-ribulose 1-phosphate [RHEA:61296]
